A KEGG organism pathway
Organism: Vibrio campbellii ATCC BAA-1116 (Prokaryotes > Bacteria > other Gammaproteobacteria > Vibrio)
Derived from the reference map by orthology, which does not show that the pathway is active here.

Reactions
  Malonyl-CoA + Acyl-carrier protein => Malonyl-[acyl-carrier protein]. Malonyl-CoA + Acyl-carrier protein <=> CoA + Malonyl-[acyl-carrier protein] (R01626, EC 2.3.1.39). Catalysed by [acyl-carrier-protein] S-malonyltransferase: VIBHAR_02909.
  Apo-[acyl-carrier protein] => Acyl-carrier protein. CoA + Apo-[acyl-carrier protein] <=> Adenosine 3',5'-bisphosphate + Acyl-carrier protein (R01625, EC 2.7.8.7). Catalysed by holo-[acyl-carrier protein] synthase: VIBHAR_03532; enterobactin synthetase component D / holo-[acyl-carrier protein] synthase: VIBHAR_01403.

Other genes on the map
  VIBHAR_00674: hypothetical protein [K02078]
  VIBHAR_02907: hypothetical protein [K02078]

The pathway described above: Mycolic acid biosynthesis - Vibrio campbellii ATCC BAA-1116
KEGG pathway vha00074
Class: Metabolism > Lipid metabolism

Mycolic acids are alpha-alkyl, beta-hydroxy long-chain fatty acids, which are essential components of the cell walls of mycobacteria and related bacteria such as Nocardia and Rhodococcus. The structures of mycolic acids are composed of a meromycolic chain and an alpha-branch. Functional groups and carbon chain lengths vary depending on the genus, species and strain levels of bacteria. Corynebacteria also synthesize mycolic acids, called corynomycolic acids, which are shorter and less modified than mycobacterial mycolic acids. In mycobacteria, the biosynthetic pathway starts with de novo synthesis and elongation of fatty acids by FAS I and FAS II, respectively. FAS II products undergo further elongation, desaturation and modification to produce meromycolic acids, while carboxylation of very-long-chain acyl-CoA further elongated by FAS I yields carboxyacyl-CoA (alpha-branch). Mycolic beta-ketoester formed by condensation of the activated meromycolic chain and the carboxylated acyl chain, upon reduction, leads to the mature mycolate, TMM (trehalose monomycolate). Mycolyltransferase (Ag85) then catalyzes the transfer of a mycolate from TMM to the cell wall arabinogalactan and to other TMMs to form mAGP and TDM (trehalose dimycolate), respectively.
